# Fatty acid degradation - Anaerotignum propionicum
KEGG pathway cpro00071
Organism: Anaerotignum propionicum (Prokaryotes > Bacteria > Clostridia > Anaerotignum)
The steps and any description are KEGG's general ones. This genome's genes are matched to them by orthology.
Class: Metabolism > Lipid metabolism

[Reactions]
* Hexanoyl-CoA => trans-Hex-2-enoyl-CoA. Hexanoyl-CoA + FAD <=> trans-Hex-2-enoyl-CoA + FADH2 (R04751, EC 1.3.8.1). Catalysed by butyryl-CoA dehydrogenase: acdA_1 (CPRO_04760), acdA_2 (CPRO_28180).
* Butanoyl-CoA => Crotonoyl-CoA. Butanoyl-CoA + FAD <=> FADH2 + Crotonoyl-CoA (R01175, EC 1.3.8.1). Catalysed by butyryl-CoA dehydrogenase: acdA_1, acdA_2.
* Primary alcohol <=> Aldehyde. Primary alcohol + NAD+ <=> Aldehyde + NADH + H+ (R00623, EC 1.1.1.1). Catalysed by acetaldehyde dehydrogenase / alcohol dehydrogenase: adhE (CPRO_10650).
